farnesylcysteine salvage pathway

Organism: Oropetium thomaeum
Source: OthomaeumCyc enzyme list, placed on PMN pathways by enzyme name (computationally predicted pathway/genome database)

Reactions in order:
1. S-(2E,6E)-farnesyl-L-cysteine + dioxygen + H2O => (2E,6E)-farnesal + L-cysteine + hydrogen peroxide (EC 1.8.3.6; RXN-11623)
   no enzyme is linked to this step in the database
2. (2E,6E)-farnesal + NADPH + H+ => (2E,6E)-farnesol + NADP+ (EC 1.1.1.216; FARNESOL-DEHYDROGENASE-RXN)
   no enzyme is linked to this step in the database
3. CTP + (2E,6E)-farnesol => CDP + (2E,6E)-farnesyl phosphate + H+ (EC 2.7.1.216; RXN-11625)
   enzyme: farnesol kinase, encoded by Oropetium_20150105_18780, Oropetium_20150105_25913, Oropetium_20150105_25914
4. (2E,6E)-farnesyl phosphate + CTP => (2E,6E)-farnesyl diphosphate + CDP (EC 2.7.4.32; RXN-11626)
   no enzyme is linked to this step in the database

Genes (3): Oropetium_20150105_18780, Oropetium_20150105_25913, Oropetium_20150105_25914

Identifier: PWY-6577
Synonyms: farnesylcysteine detoxification pathway; (E,E)-farnesyl diphosphate biosynthesis II; all trans-farnesyl diphosphate biosynthesis II; farnesylcysteine from farnesylated protein salvage pathway
Pathway class: All-Trans-Farnesyl-PP-Biosynthesis; Detoxification
Evidence in the reference record: computational

Summary (from the reference record of this pathway):
Protein prenylation is an important regulatory modification that can often affect the ability of proteins to interact with membranes or other proteins. Through a series of successive reactions, prenylated proteins typically end up with a C-terminal cysteine residue bearing a farnesylcysteine or geranylgeranylcysteine methyl ester. Therefore, during the process of prenylated protein degradation, S-(2E,6E)-farnesyl-L-cysteine or all-trans-geranylgeranylcysteine are typically released [PMID 17425716, 19969520]. The pathway depicted here shows a way that these isoprenylcysteine compounds can be recycled for further use in the cell while preventing the accumulation of potentially dangerous substances. For instance, free S-(2E,6E)-farnesyl-L-cysteine can cause problems for cells by acting as a competitive inhibitor of regulatory isoprenylcysteine methyltransferases (ICMTs) that modify prenylated proteins [PMID 19969520]. And, 2-trans,-6-trans-farnesol can be toxic at high levels [PMID 10938345]. Meanwhile, (2E,6E)-farnesyl diphosphate is an important compound used for protein prenylation, sterol biosynthesis, and sesquiterpene biosynthesis [PMID 10557276]. Although this pathway has been hypothesized to occur in Arabidopsis thaliana col and other important enzymatic activities associated with the pathway have been detected in Nicotiana tabacum and Ipomoea batatas, there is no direct evidence for all of the enzymes present in the pathway in any one species. It is also unclear what other species this pathway is likely to exist in. Given the widespread occurence of prenylated proteins and biosynthetic pathways that utilize (2E,6E)-farnesyl diphosphate in the plant kingdom, numerous plant species may use this pathway. However, there are alternative mechanisms for metabolizing S-(2E,6E)-farnesyl-L-cysteine and farnesylcysteine methyl esters that depend on the activity of flavin-dependent monooxygenases or cysteine Β-lyases shown to exist in pigs and rats [PMID 8199308, 2318851] which may also exist in some plants. Yeast also certainly generate farnesylated proteins [PMID 1917931], but the fate of S-(2E,6E)-farnesyl-L-cysteine and farnesylcysteine methyl esters in fungi is unknown. Currently, there is no evidence for the existence of this pathway in prokaryotes. Interestingly, blocks in early steps in this pathway can affect biological processes that depend on protein prenylation. For instance, abscisic acid (ABA)-mediated signaling in Arabidopsis thaliana col involves the targeted methylation of the farnesylcysteine residue on prenylated proteins via isoprenylcysteine methyltransferases (ICMTs). Normal ABA signaling is disrupted when mutants with lowered farnesylcysteine lyase activity have elevated levels of free S-(2E,6E)-farnesyl-L-cysteine that acts as a competitive inhibitor of ICMTs [PMID 17425716, 19969520].
